Organism: Chara braunii

Inferred computationally, by protein orthology, from the curated rice pathway; names of forms and residue numbers follow that pathway's proteins.

Steps, following the curated links (steps without a link are placed after those that make their inputs):

1. cystathionine beta-lyase
Inputs: H2O + CYSTA
Outputs: L-homocysteine + NH3 + PYR
Compartment: plastid stroma
Catalyst: Homologues of cystathionine gamma-synthase (LOC_OS06G07960.1)
Where:
  CYSTA = cystathionine
  PYR = pyruvate
  Homologues of cystathionine gamma-synthase (LOC_OS06G07960.1) = any of CBR_g53946, CBR_g168, CBR_g45651, CBR_g175, CBR_g34755, CBR_g179, CBR_g178
Next: step 2

2. S-methyl-L-methionine+L-homocysteine->L-methionine
Inputs: LHCYS + SMM
Outputs: L-Met
Compartment: cytosol
Catalyst: CBR_g57878, S-adenosylmethionine-homocysteine S-methyltransferase activity (EC 2.1.1.10)
Where:
  LHCYS = L-homocysteine
  SMM = S-methyl-L-methionine zwitterion
  L-Met = L-methionine zwitterion

3. homocysteine S-methyltransferase
Inputs: LHCYS + AdoMet
Outputs: AdoHcy + L-Met
Compartment: cytosol
Catalyst: CBR_g57878
Where:
  AdoMet = S-adenosyl-L-methionine zwitterion
  AdoHcy = S-adenosyl-L-homocysteine zwitterion

Members (8): CBR_g168, CBR_g175, CBR_g178, CBR_g179, CBR_g34755, CBR_g45651, CBR_g53946, CBR_g57878

These steps make up the pathway: Methionine biosynthesis II
Plant Reactome R-CBA-1119400; GO: L-methionine biosynthetic process (GO:0071265)

Part of: Amino acid biosynthesis